# Autophagy - other - Protobothrops mucrosquamatus (Taiwan habu)
KEGG pathway pmur04136
Organism: Protobothrops mucrosquamatus (Taiwan habu) (Eukaryotes > Animals > Reptiles > Squamata)
Genes are placed on KEGG's reference pathway by orthology. The organism may not use every step.
Class: Cellular Processes > Transport and catabolism

Interactions and regulation (reference wiring, genes placed by orthology):
- RPTOR binds MTOR.
- MTOR binds MLST8.
- The complex of RPTOR + MTOR + MLST8 inhibits the complex of ULK2/107300253 [ULK2] + ATG13/107299488 [ATG13] + ATG101 by phosphorylation.
- The complex of RPTOR + MTOR + MLST8 activates IGBP1.
- IGBP1 activates PPP2CB/PPP2CA.
- PPP2CB/PPP2CA inhibits the complex of ULK2/107300253 [ULK2] + ATG13/107299488 [ATG13] + ATG101 by dephosphorylation.
- ULK2/107300253 [ULK2] activates ATG13/107299488 [ATG13].
- ATG13/107299488 [ATG13] binds ATG101.
- PIK3C3 activates 1-Phosphatidyl-D-myo-inositol by phosphorylation.
- ATG5 binds ATG12.
- ATG16L1 binds the complex of ATG12 + ATG5.
- The complex of ATG16L1 + ATG12 + ATG5 indirectly activates GABARAPL2/GABARAP/107292620 [GABARAP].
- The complex of ATG16L1 + ATG12 + ATG5 activates ATG3.
- ATG3 activates GABARAPL2/GABARAP/107292620 [GABARAP].
- ATG4C group (ATG4C, ATG4D, ATG4B, ATG4A) activates GABARAPL2/GABARAP/107292620 [GABARAP].
- ATG4C group inhibits the complex of GABARAPL2/GABARAP/107292620 [GABARAP] + Phosphatidylethanolamine.
- ATG7 activates ATG12 and GABARAPL2/GABARAP/107292620 [GABARAP].

Genes:
- PIK3C3 (107298510): phosphatidylinositol 3-kinase catalytic subunit type 3 [K00914; EC 2.7.1.137]
- PPP2CB (107285618): serine/threonine-protein phosphatase 2A catalytic subunit beta isoform [K04382; EC 3.1.3.16]
- PPP2CA (107294933): serine/threonine-protein phosphatase 2A catalytic subunit alpha isoform [K04382; EC 3.1.3.16]
- MTOR (107294607): serine/threonine-protein kinase mTOR [K07203; EC 2.7.11.1]
- RPTOR (107286684): regulatory-associated protein of mTOR isoform X1 [K07204]
- MLST8 (107297962): target of rapamycin complex subunit LST8 [K08266]
- ULK2 (107298520): LOW QUALITY PROTEIN: serine/threonine-protein kinase ULK2 [K08269; EC 2.7.11.1]
- 107300253: serine/threonine-protein kinase ULK2 [K08269; EC 2.7.11.1]
- ATG13 (107294858): LOW QUALITY PROTEIN: autophagy-related protein 13 [K08331]
- 107299488: autophagy-related protein 13 [K08331]
- PIK3R4 (107286065): phosphoinositide 3-kinase regulatory subunit 4 [K08333; EC 2.7.11.1]
- BECN1 (107285915): beclin-1 [K08334]
- ATG12 (107290902): ubiquitin-like protein ATG12 [K08336]
- ATG7 (107288238): ubiquitin-like modifier-activating enzyme ATG7 [K08337]
- ATG5 (107293253): autophagy protein 5 [K08339]
- GABARAPL2 (107283530): gamma-aminobutyric acid receptor-associated protein-like 2 isoform X1 [K08341]
- 107292620: GABA(A) receptor-associated protein [K08341]
- GABARAP (107295344): gamma-aminobutyric acid receptor-associated protein [K08341]
- ATG4C (107287073): cysteine protease ATG4C [K08342; EC 3.4.22.-]
- ATG4D (107291618): cysteine protease ATG4D [K08342; EC 3.4.22.-]
- ATG4B (107295167): cysteine protease ATG4B isoform X1 [K08342; EC 3.4.22.-]
- ATG4A (107303190): cysteine protease ATG4A isoform X1 [K08342; EC 3.4.22.-]
- ATG3 (107287395): ubiquitin-like-conjugating enzyme ATG3 [K08343]
- IGBP1 (107291218): immunoglobulin-binding protein 1 [K17606]
- ATG16L1 (107285517): autophagy-related protein 16-1 [K17890]
- ATG2B (107294532): autophagy-related protein 2 homolog B [K17906]
- ATG2A (107298964): autophagy-related protein 2 homolog A [K17906]
- ATG9A (107288110): autophagy-related protein 9A [K17907]
- WIPI1 (107282574): WD repeat domain phosphoinositide-interacting protein 1 [K17908]
- WIPI2 (107290606): WD repeat domain phosphoinositide-interacting protein 2 [K17908]
- ATG101 (107290982): autophagy-related protein 101 [K19730]
